Hydrogen sulfide biosynthesis in Yarrowia lipolytica CLIB122

Class: Sulfur metabolism. Proteins placed by automatic annotation (unreviewed entries).

Sub-pathway: sulfite from sulfate
Step 2 of 3: adenylyl-sulfate kinase (EC 2.7.1.25). Genes: YALI0_E00418g (Q6C7J1)
  adenosine 5'-phosphosulfate + ATP = 3'-phosphoadenylyl sulfate + ADP + H(+) [RHEA:24152]
